Citric acid cycle in Leminorella grimontii ATCC 33999
Subsystem of AGORA2 Leminorella grimontii ATCC 33999, a genome-scale metabolic model of Leminorella grimontii ATCC 33999, version 2.01. It holds 19 reactions and 26 genes.
Reactions are grouped by the subsystem they have in other AGORA2 strains.

1. aconitase (half-reaction A, Citrate hydro-lyase) (ACONTa), EC 4.2.1.3
   Citrate ⇌ cis-Aconitate + Water  (cytoplasm)
   Genes: g.206563.CDS.2524 or (unknown gene and (g.206563.CDS.2357 or g.206563.CDS.484))

2. aconitase (half-reaction B, Isocitrate hydro-lyase) (ACONTb), EC 4.2.1.3
   cis-Aconitate + Water ⇌ Isocitrate  (cytoplasm)
   Genes: g.206563.CDS.2524 or (unknown gene and (g.206563.CDS.2357 or g.206563.CDS.484))

3. Citrate Lyase (CITL), EC 4.1.3.6
   Citrate → Acetate + Oxaloacetate  (cytoplasm)
   Genes: g.206563.CDS.1197 or g.206563.CDS.2327 or g.206563.CDS.1427 or g.206563.CDS.2055 or g.206563.CDS.2452 or g.206563.CDS.1278

4. Malate Dehydrogenase (MDH), EC 1.1.1.299, 1.1.1.37
   L-malate + Nicotinamide adenine dinucleotide ⇌ proton + Nicotinamide adenine dinucleotide - reduced + Oxaloacetate  (cytoplasm)
   Genes: g.206563.CDS.2380 or g.206563.CDS.2380

5. ITP oxaloacetate carboxy lyase adding ITP phosphoenolpyruvate forming, irreversible (OAACLi)
   ITP(3-) + Oxaloacetate → Carbon dioxide + IDP(3-) + Phosphoenolpyruvate  (cytoplasm)
   Genes: g.206563.CDS.1443

6. Oxaloacetate synthase, reversible (OAASr), EC 2.3.3.1, 2.3.3.3, 4.1.3.7
   Citrate + Coenzyme A + proton ⇌ Acetyl-CoA + Water + Oxaloacetate  (cytoplasm)
   Genes: g.206563.CDS.40 or g.206563.CDS.2388

7. phosphoenolpyruvate carboxykinase (PPCK), EC 4.1.1.49
   ATP + Oxaloacetate → ADP + Carbon dioxide + Phosphoenolpyruvate  (cytoplasm)
   Genes: g.206563.CDS.452

8. succinate dehyrdogenase (SUCD4), EC 1.3.99.1
   Flavin adenine dinucleotide reduced + Ubiquinone-8 ⇌ Flavin adenine dinucleotide oxidized + Ubiquinol-8  (cytoplasm)
   Genes: g.206563.CDS.3207 and g.206563.CDS.3710

9. 3-Carboxy-1-hydroxypropyl-ThPP:lipoamide (3CARLPDH), EC 1.2.4.2
   3-Carboxy-1-hydroxypropyl-ThPP + lipoamide ⇌ S-Succinyldihydrolipoamide + Thiamine diphosphate  (cytoplasm)
   Genes: g.206563.CDS.808

10. 2-oxoglutarate dehydrogenase (r0163c), EC 1.2.4.2
   2-Oxoglutarate + proton + Thiamine diphosphate → 3-Carboxy-1-hydroxypropyl-ThPP + Carbon dioxide  (cytoplasm)
   Genes: g.206563.CDS.808

11. fumarate reductase (FRD2), EC 1.3.99.1
   Fumarate + Menaquinol 8 → Menaquinone 8 + Succinate  (cytoplasm)
   Genes: g.206563.CDS.3710 or (unknown gene and g.206563.CDS.3773 and unknown genes or (g.206563.CDS.3710 and g.206563.CDS.3207)

12. succinate dehydrogenase (SUCD1), EC 1.3.5.2
   Flavin adenine dinucleotide oxidized + Succinate ⇌ Flavin adenine dinucleotide reduced + Fumarate  (cytoplasm)
   Genes: (g.206563.CDS.3710 and g.206563.CDS.3207 and unknown gene) or g.206563.CDS.3773

13. fumarate reductase (FRD3), EC 1.3.99.1
   2-Demethylmenaquinol 8 + Fumarate → 2-Demethylmenaquinone 8 + Succinate  (cytoplasm)
   Genes: g.206563.CDS.3710 or unknown genes and g.206563.CDS.3773) or (g.206563.CDS.3710 and g.206563.CDS.3207)

14. succinate dehydrogenase (irreversible) (SUCDi), EC 1.3.5.2
   Ubiquinone-8 + Succinate → Fumarate + Ubiquinol-8  (cytoplasm)
   Genes: g.206563.CDS.3710 or unknown genes and g.206563.CDS.3773 and unknown gene) or (g.206563.CDS.3710 and g.206563.CDS.3207)

15. fumarate reductase (FRD7), EC 1.3.99.1
   Fumarate + Ubiquinol-8 → Ubiquinone-8 + Succinate  (cytoplasm)

16. succinyl-CoA synthetase (ADP-forming) (SUCOAS), EC 6.2.1.5
   ATP + Coenzyme A + Succinate ⇌ ADP + hydrogenphosphate + Succinyl-CoA  (cytoplasm)
   Genes: g.206563.CDS.373 and g.206563.CDS.586

17. succinyl-CoA:enzyme N6-(dihydrolipoyl)lysine S-succinyltransferase, irreversible (r0556ci)
   dihydrolipoamide + Succinyl-CoA → S-Succinyldihydrolipoamide + Coenzyme A  (cytoplasm)
   Genes: g.206563.CDS.972

18. Fumarase (FUM), EC 4.2.1.2
   Fumarate + Water ⇌ L-malate  (cytoplasm)
   Genes: g.206563.CDS.1583 or g.206563.CDS.1670 or g.206563.CDS.1698 or g.206563.CDS.766

19. malic enzyme (NAD) (ME1), EC 1.1.1.38
   L-malate + Nicotinamide adenine dinucleotide → Carbon dioxide + Nicotinamide adenine dinucleotide - reduced + Pyruvate  (cytoplasm)
   Genes: g.206563.CDS.506

Genes: g.206563.CDS.808, g.206563.CDS.2524, g.206563.CDS.2357, g.206563.CDS.484, g.206563.CDS.1197, g.206563.CDS.2327, g.206563.CDS.1427, g.206563.CDS.2055, g.206563.CDS.2452, g.206563.CDS.1278, g.206563.CDS.3710, g.206563.CDS.3773, g.206563.CDS.3207, g.206563.CDS.1583, g.206563.CDS.1670, g.206563.CDS.1698, g.206563.CDS.766, g.206563.CDS.2380, g.206563.CDS.506, g.206563.CDS.1443, g.206563.CDS.40, g.206563.CDS.2388, g.206563.CDS.452, g.206563.CDS.373, g.206563.CDS.586, g.206563.CDS.972